Photosynthesis > photophosphorylation > photosystem II > assembly > HCF244-OHP assembly factor complex > scaffold component HCF244
Oryza alta, MapMan bin assignment (PLAZA 5.0)

Identifier: 1.1.1.3.7.1
Parent bin: Photosynthesis > photophosphorylation > photosystem II > assembly > HCF244-OHP assembly factor complex

Genes assigned to this bin (2):
- GWHGAZTO049720
- GWHGAZTO096292
